Organism: Nitrosomonas communis. Proteins placed by automatic annotation (unreviewed entries).

Sub-pathway: L-seryl-tRNA(Sec) from L-serine and tRNA(Sec)
Step 1 of 1: serine--tRNA ligase (EC 6.1.1.11). Genes: serS (AAW31_09035, A0A0F7KFJ4), serS (SAMN05421863_100134, A0A1I4IT91)
  tRNA(Ser) + L-serine + ATP = L-seryl-tRNA(Ser) + AMP + diphosphate + H(+) [RHEA:12292]
  tRNA(Sec) + L-serine + ATP = L-seryl-tRNA(Sec) + AMP + diphosphate + H(+) [RHEA:42580]

Pathway: selenocysteinyl-tRNA(Sec) biosynthesis (aminoacyl-trna biosynthesis) in Nitrosomonas communis.
